IMP biosynthesis via salvage pathway in Rhodotorula toruloides

Class: Purine metabolism. Proteins placed by automatic annotation (unreviewed entries).

Other members. Genes: FGENESH: predicted gene_16.110 (BN2166_0070840, A0A0K3CQE8)
